MapMan bin: Photosynthesis > photophosphorylation > photosystem II > assembly > thylakoid biogenesis factor (CPSFL1)
Species: Brassica rapa
Database: MapMan bin assignment (PLAZA 5.0)
Identifier: 1.1.1.3.25
Parent bin: Photosynthesis > photophosphorylation > photosystem II > assembly

Genes assigned to this bin (1):
- BraA09t36453Z
